Organism: Homo sapiens

Components:
1. ZNF829 (Zinc finger protein 829, UniProt Q3KNS6)
2. SMAP1 (Stromal membrane-associated protein 1, UniProt Q8IYB5)

hu.MAP: huMAP3_02106.1
Evidence: machine learning method evidence used in automatic assertion (ECO:0008004)

Complex: Predicted complex SMAP1-ZNF829
Complex Portal accession: CPX-10982